putrescine biosynthesis III

Organism: Theobroma cacao
Source: CocoaCyc enzyme list, placed on PMN pathways by enzyme name (computationally predicted pathway/genome database)

Identifier: PWY-46
Synonyms: ODC pathway
Pathway class: Putrescine Biosynthesis
Part of: superpathway of polyamine biosynthesis II
Linked pathways: putrescine -> spermidine biosynthesis I
Evidence in the reference record: experimental

Summary (from the reference record of this pathway):
General Backround The polyamines (the most common of which are putrescine, spermidine, and spermine) are a group of positively charged organic polycations that are involved in many biological processes, including binding to nucleic acids, stabilizing membranes, and stimulating several enzymes [PMID 3157043, 4873311, 1409623, 2185470]. While it is clear that polyamines are essential for normal cell growth, we still do not fully understand their specific molecular functions in vivo [PMID 3157043]. putrescine and spermidine are found in all life forms, and spermine is found mostly in eukaryotes. putrescine can be formed either directly from L-ornithine by ornithine decarboxylase (ODC) (see putrescine biosynthesis III) or indirectly from L-arginine by arginine decarboxylase (ADC) (see putrescine biosynthesis I and putrescine biosynthesis II). While the ODC pathway was considered the only mammalian pathway for polyamine biosynthesis, recently the presence of the ADC pathway in mammals has been demonstrated [PMID 11804860, 14738999]. In higher plants the presence of both pathways has been known for some time [PMID 11537482]. In bacteria, both pathways are common, and are often found side by side in the same organism [PMID 3157043]. About This Pathway In the ODC pathway putrescine is generated in a single reaction from L-ornithine by the enzyme ornithine decarboxylase. L-ornithine can be decarboxylated into putrescine for two purposes - either anabolically, for the generation of putrescine as a polyamine on its own, or as a precursor of spermidine, or catabolically, as a carbon and nitrogen source. Catabolic L-ornithine degradation is illustrated in the pathway superpathway of ornithine degradation. Enteric bacteria possess two forms of ornithine decarboxylase, a biosynthetic (or constitutive) form (for example, ornithine decarboxylase, biosynthetic), apparently present in all strains of Escherichia coli, and a biodegradative (or inducible) form (for example, ornithine decarboxylase, degradative), which is present in only some strains of Escherichia coli [PMID 3157043, 1939141]. Other organisms, such as Pseudomonas aeruginosa appear to have only a single ornithine decarboxylase, which is regulated in a complex manner to ensure proper expression for both polyamine biosynthesis and catabolism. Biosynthetic ornithine decarboxylase is inhibited by both putrescine and spermidine, and is activated by GTP and other nucleotides [PMID 4370496]. A synthetic compound, difluoromethylornithine, is a very potent mechanism-based (suicide) irreversible inhibitor of most ornithine decarboxylases, which has attracted much attention [PMID 6421528]. Interestingly, the Escherichia coli K-12 enzyme is completely immune to this inhibitor [PMID 6800359]. The formation of putrescine by the catalytic action of ornithine decarboxylase in Saccharomyces cerevisiae has been determined utilizing null mutants of the encoding gene (Δspe1) which are unable to grow but can be rescued by addition of polyamines to the growth medium [PMID 7929015, 7492339]. The regulation of the ornithine decarboxylase activity in yeast has been proposed to occur via an antizyme-like mechanism which controls the degradation of the enzyme [PMID 11535806].

Reactions in order:
1. H2O + L-arginine => urea + L-ornithine (EC 3.5.3.1; ARGINASE-RXN)
   enzyme: arginase, encoded by Thecc.08G173700, Thecc.08G173500
2. L-ornithine + H+ => putrescine + CO2 (EC 4.1.1.17; ORNDECARBOX-RXN)
   enzyme: ornithine decarboxylase, encoded by Thecc.06G067400, Thecc.08G052600, Thecc.05G287800, Thecc.05G287700, Thecc.08G052700

Genes (7): Thecc.08G173700, Thecc.08G173500, Thecc.06G067400, Thecc.08G052600, Thecc.05G287800, Thecc.05G287700, Thecc.08G052700
